Organism: Rothia aeria. Proteins placed by automatic annotation (unreviewed entries).

Sub-pathway: (S)-lactate from pyruvate
Step 1 of 1: L-lactate dehydrogenase (EC 1.1.1.27). Genes: ldh (RA11412_1794, A0A2Z5R0E4)
  (S)-lactate + NAD(+) = pyruvate + NADH + H(+) [RHEA:23444]

Pathway: pyruvate fermentation to lactate (fermentation) in Rothia aeria.
